# Chromatin organisation > epigenetic state regulation > DNA methylation regulation

Organism: Solanum tuberosum
Source: MapMan bin assignment (Mercator4 v7, UniTato)

Chromatin organisation > epigenetic state regulation > DNA methylation regulation > cytosine methylation reader activities (24):
- LOC102597291 (methyl-CpG-binding domain-containing protein 11-like)
- LOC107062387 (uncharacterized LOC107062387)
- PGSC0003DMG400042312
- Soltu.DM.01G023000
- Soltu.DM.01G023010
- Soltu.DM.01G023020
- Soltu.DM.01G038360
- Soltu.DM.01G038380
- Soltu.DM.01G039770
- Soltu.DM.01G044550
- Soltu.DM.03G030740
- Soltu.DM.04G029800
- Soltu.DM.05G019140
- Soltu.DM.06G023830
- Soltu.DM.06G034900
- Soltu.DM.07G003600
- Soltu.DM.07G005880
- Soltu.DM.11G022150
- Soltu.DM.11G022290
- Soltu.DM.12G026690
- Sotub10g013570
- Sotub10g016650
- Sotub10g016730
- Sotub12g008330

Chromatin organisation > epigenetic state regulation > DNA methylation regulation > SUVH-SDJ methylation reader complex (8):
Soltu.DM.09G024380, Soltu.DM.04G030880, Soltu.DM.11G007830, Soltu.DM.11G007800, Soltu.DM.10G030240, Soltu.DM.11G003090, Soltu.DM.01G045060, Soltu.DM.07G002640

Chromatin organisation > epigenetic state regulation > DNA methylation regulation > regulatory protein *(ET) (1):
Soltu.DM.07G010930

Chromatin organisation > epigenetic state regulation > DNA methylation regulation > regulatory protein *(MORC4/7) (3):
Soltu.DM.10G025600 Soltu.DM.03G020140 Soltu.DM.01G007590

11 > 5 > 4 > 5 (1):
Soltu.DM.02G024510

Chromatin organisation > epigenetic state regulation > DNA methylation regulation > regulatory protein *(IDN/IDP) (6):
- Soltu.DM.03G031170
- Soltu.DM.03G031180
- Soltu.DM.05G024920
- Soltu.DM.06G004110
- Soltu.DM.06G009000
- Soltu.DM.06G031530

Identifier: 11.5.4
Parent bin: Chromatin organisation > epigenetic state regulation
Child terms with annotated genes: Chromatin organisation > epigenetic state regulation > DNA methylation regulation > cytosine methylation reader activities (24); Chromatin organisation > epigenetic state regulation > DNA methylation regulation > SUVH-SDJ methylation reader complex (8); Chromatin organisation > epigenetic state regulation > DNA methylation regulation > regulatory protein *(ET) (1); Chromatin organisation > epigenetic state regulation > DNA methylation regulation > regulatory protein *(MORC4/7) (3); 11 > 5 > 4 > 5 (1); Chromatin organisation > epigenetic state regulation > DNA methylation regulation > regulatory protein *(IDN/IDP) (6)
